Pathway: Glycine, serine and threonine metabolism - Bradyrhizobium lupini
KEGG pathway blup00260
Organism: Bradyrhizobium lupini (Prokaryotes > Bacteria > Alphaproteobacteria > Bradyrhizobium)
Genes are placed on KEGG's reference pathway by orthology. The organism may not use every step.
Only part of this genome's gene assignments is listed here.
Class: Metabolism > Amino acid metabolism

## Glycine cleavage system (module M00621, complete in this genome)
Step 1: Glycine + Lipoylprotein <=> [Protein]-S8-aminomethyldihydrolipoyllysine + CO2 (R03425, EC 1.4.4.2). Catalysed by glycine cleavage system P protein (glycine dehydrogenase): gcvP (AB3L03_31120).
Step 2: [Protein]-S8-aminomethyldihydrolipoyllysine + Tetrahydrofolate <=> Dihydrolipoylprotein + 5,10-Methylenetetrahydrofolate + Ammonia (R04125, EC 2.1.2.10). Catalysed by glycine cleavage system T protein (aminomethyltransferase): gcvT (AB3L03_31130).
Step 3: Dihydrolipoylprotein => Lipoylprotein. Dihydrolipoylprotein + NAD+ <=> Lipoylprotein + NADH + H+ (R03815, EC 1.8.1.4). Catalysed by dihydrolipoyl dehydrogenase: lpdA (AB3L03_18550), lpdA (AB3L03_36540).
Step 4: From the substrate of step 2: Glycine + Tetrahydrofolate => Ammonia + 5,10-Methylenetetrahydrofolate. Glycine + Tetrahydrofolate + NAD+ <=> 5,10-Methylenetetrahydrofolate + Ammonia + CO2 + NADH + H+ (R01221, EC 1.4.1.27). Catalysed by glycine cleavage system P protein (glycine dehydrogenase): gcvP; dihydrolipoyl dehydrogenase: lpdA; glycine cleavage system T protein (aminomethyltransferase): gcvT; glycine cleavage system H protein: gcvH (AB3L03_31125).

## Serine biosynthesis, glycerate-3P => serine (module M00020, partly present)
Step 1: 3-Phospho-D-glycerate <=> 3-Phosphonooxypyruvate. 3-Phospho-D-glycerate + NAD+ <=> 3-Phosphonooxypyruvate + NADH + H+ (R01513, EC 1.1.1.95). Catalysed by D-3-phosphoglycerate dehydrogenase / 2-oxoglutarate reductase: AB3L03_26580.
Step 2: 3-Phosphonooxypyruvate <=> O-Phospho-L-serine. Reaction R04173.
Step 3: O-Phospho-L-serine => L-Serine. O-Phospho-L-serine + H2O <=> L-Serine + Orthophosphate (R00582, EC 3.1.3.3). Catalysed by phosphoserine phosphatase: serB (AB3L03_26800).

## Further reactions
  L-Aspartate 4-semialdehyde => L-2,4-Diaminobutanoate. L-Glutamate + L-Aspartate 4-semialdehyde <=> 2-Oxoglutarate + L-2,4-Diaminobutanoate (R06977, EC 2.6.1.76). Catalysed by diaminobutyrate-2-oxoglutarate transaminase: ectB (AB3L03_11450).
  Glycine <=> L-Serine. 5,10-Methylenetetrahydrofolate + Glycine + H2O <=> Tetrahydrofolate + L-Serine (R00945, EC 2.1.2.1). Catalysed by glycine hydroxymethyltransferase: glyA (AB3L03_35485).
  L-Serine => Pyruvate. L-Serine <=> Pyruvate + Ammonia (R00220, EC 4.3.1.19). Catalysed by threonine dehydratase: AB3L03_36755.
  L-Aspartate 4-semialdehyde => L-Aspartate. L-Aspartate 4-semialdehyde + NAD+ + H2O <=> L-Aspartate + NADH + H+ (R09805, EC 1.2.1.-). Catalysed by aspartate-semialdehyde dehydrogenase: AB3L03_12435.
  Glycine <=> Glyoxylate. Glycine + 2-Oxoglutarate <=> Glyoxylate + L-Glutamate (R00372, EC 2.6.1.44). Catalysed by alanine-glyoxylate transaminase / serine-glyoxylate transaminase / serine-pyruvate transaminase: AB3L03_18885.
  Glycine => 5-Aminolevulinate. Succinyl-CoA + Glycine <=> 5-Aminolevulinate + CoA + CO2 (R00830, EC 2.3.1.37). Catalysed by 5-aminolevulinate synthase: hemA (AB3L03_14675).
  L-Threonine => 2-Oxobutanoate. L-Threonine <=> 2-Oxobutanoate + Ammonia (R00996, EC 4.3.1.19). Catalysed by threonine dehydratase: AB3L03_36755.
  L-Serine <=> Hydroxypyruvate. L-Serine + Pyruvate <=> Hydroxypyruvate + L-Alanine (R00585, EC 2.6.1.51). Catalysed by alanine-glyoxylate transaminase / serine-glyoxylate transaminase / serine-pyruvate transaminase: AB3L03_18885.
  L-Serine <=> Glycine. L-Serine + Glyoxylate <=> Hydroxypyruvate + Glycine (R00588, EC 2.6.1.45). Catalysed by alanine-glyoxylate transaminase / serine-glyoxylate transaminase / serine-pyruvate transaminase: AB3L03_18885.
  L-Serine => L-Tryptophan. L-Serine + Indoleglycerol phosphate <=> L-Tryptophan + D-Glyceraldehyde 3-phosphate + H2O (R02722, EC 4.2.1.20). Catalysed by tryptophan synthase alpha chain: trpA (AB3L03_17075).

## Modules complete in this genome
  Glycine cleavage system (M00621)
